Siroheme biosynthesis in Spirosoma aureum

Class: Porphyrin-containing compound metabolism. Proteins placed by automatic annotation (unreviewed entries).

Sub-pathway: sirohydrochlorin from precorrin-2
Step 1 of 1: precorrin-2 dehydrogenase (EC 1.3.1.76). Genes: G8759_09190 (A0A6G9AKD9)
  precorrin-2 + NAD(+) = sirohydrochlorin + NADH + 2 H(+) [RHEA:15613]
